# Phosphotransferase system (PTS) - Duganella dendranthematis
KEGG pathway dug02060
Organism: Duganella dendranthematis (Prokaryotes > Bacteria > Betaproteobacteria > Duganella)
Projected from a reference pathway through KEGG orthologs, so not all of it need apply to this organism.
Class: Environmental Information Processing > Membrane transport

## Interactions and regulation (reference wiring, genes placed by orthology)
ptsP activates HH213_15030 [ptsH] by phosphorylation.
HH213_15030 [ptsH] activates HH213_15025 [manXa] by phosphorylation.
HH213_15025 [manXa] is linked to D-Mannose 6-phosphate (relation type not given).
D-Mannose is linked to HH213_15025 [manXa] (relation type not given).
Nitrogen is linked to HH213_13655 [ptsN] (relation type not given).

## Genes
ptsP (HH213_15035): phosphoenolpyruvate--protein phosphotransferase [K08483; EC 2.7.3.9]
HH213_15030: HPr family phosphocarrier protein [K02784]
HH213_15025: PTS fructose transporter subunit IIA [K02793; EC 2.7.1.191]
HH213_13655: PTS transporter subunit EIIA [K02806; EC 2.7.1.-]
